1-deoxy-D-xylulose 5-phosphate biosynthesis in Jannaschia seosinensis

Class: Metabolic intermediate biosynthesis. Proteins placed by automatic annotation (unreviewed entries).

Sub-pathway: 1-deoxy-D-xylulose 5-phosphate from D-glyceraldehyde 3-phosphate and pyruvate
Step 1 of 1: 1-deoxy-D-xylulose-5-phosphate synthase (EC 2.2.1.7). Genes: dxs (JSE7799_03462, A0A0M7BD49)
  D-glyceraldehyde 3-phosphate + pyruvate + H(+) = 1-deoxy-D-xylulose 5-phosphate + CO2 [RHEA:12605]
